Phosphatidylinositol signaling pathway in Pipra filicauda

Class: Signal transduction. Proteins placed by automatic annotation (unreviewed entries).

Member. Genes: INPP4B (A0A6J2HCA1)
  1D-myo-inositol 3,4-bisphosphate + H2O = 1D-myo-inositol 3-phosphate + phosphate [RHEA:43388]
Member. Genes: INPP4A (A0A7R5L586)
  1D-myo-inositol 3,4-bisphosphate + H2O = 1D-myo-inositol 3-phosphate + phosphate [RHEA:43388]
  1D-myo-inositol 1,3,4-trisphosphate + H2O = 1D-myo-inositol 1,3-bisphosphate + phosphate [RHEA:43392]
Member. Genes: INPP4A (A0A7R5KZN3)
  1D-myo-inositol 1,3,4-trisphosphate + H2O = 1D-myo-inositol 1,3-bisphosphate + phosphate [RHEA:43392]
  1D-myo-inositol 3,4-bisphosphate + H2O = 1D-myo-inositol 3-phosphate + phosphate [RHEA:43388]
